D-Alanine metabolism in unclassified Erysipelotrichaceae (metagenomic species pangenome msp_0837)
Subsystem of Gut microbiome atlas model msp_0837, a genome-scale metabolic model of unclassified Erysipelotrichaceae (metagenomic species pangenome msp_0837). It holds 3 reactions.
The model file names no subsystems; reactions are grouped by the subsystem or pathway that their identifiers have in BiGG, VMH, KEGG or MetaCyc, so a group may be only a fragment of its pathway.

reaction | equation | compartment | EC | gene rule | PMID
rxn00283: L-Alanine racemase | L-Alanine ⇌ D-Alanine | cytosol | 5.1.1.1 | - | -
rxn00851: D-AlanineD-Alanine ligase (ADP-forming) | ATP + 2 D-Alanine → ADP + Phosphate + H+ + Ala-Ala | cytosol | 6.3.2.4 | - | -
rxn06227: D-Alanine:poly(ribitol phosphate) ligase (AMP-forming) | ATP + D-Alanine + (Ribitol phosphate)n ⇌ PPi + AMP + O-D-Alanyl-poly(ribitol phosphate) | cytosol | 6.1.1.13 | - | -